Tetrahydrofolate interconversion in Luteimonas aestuarii

Class: One-carbon metabolism. Proteins placed by automatic annotation (unreviewed entries).

Member: glycine hydroxymethyltransferase (EC 2.1.2.1). Genes: glyA (E2F46_15625, A0A4R5TKQ8)
  (6R)-5,10-methylene-5,6,7,8-tetrahydrofolate + glycine + H2O = (6S)-5,6,7,8-tetrahydrofolate + L-serine [RHEA:15481]
Member: methylenetetrahydrofolate reductase (NADH) (EC 1.5.1.54); methylenetetrahydrofolate reductase [NAD(P)H] (EC 1.5.1.20). Genes: metF (E2F46_03945, A0A4R5U1E8)
  (6S)-5-methyl-5,6,7,8-tetrahydrofolate + NAD(+) = (6R)-5,10-methylene-5,6,7,8-tetrahydrofolate + NADH + H(+) [RHEA:19821]
Member: methylenetetrahydrofolate dehydrogenase (NADP(+)) (EC 1.5.1.5); methenyltetrahydrofolate cyclohydrolase (EC 3.5.4.9). Genes: folD (E2F46_10490, A0A4R5TLD0)
  (6R)-5,10-methylene-5,6,7,8-tetrahydrofolate + NADP(+) = (6R)-5,10-methenyltetrahydrofolate + NADPH [RHEA:22812]
  (6R)-5,10-methenyltetrahydrofolate + H2O = (6R)-10-formyltetrahydrofolate + H(+) [RHEA:23700]
